Organism: Eragrostis curvula
Source: MapMan bin assignment (PLAZA 5.0)

Genes assigned to this bin (4):
EJB05_21434, EJB05_21443, EJB05_38097, EJB05_52760

MapMan bin: Cell cycle organisation > organelle division > mitochondrion and peroxisome division > mitochondrial fission factor (NETWORK/ELM1)
Identifier: 13.6.2.4
Parent bin: Cell cycle organisation > organelle division > mitochondrion and peroxisome division
